Organism: Petunia axillaris
Source: MapMan bin assignment (PLAZA 5.0)

Genes assigned to this bin (5):
Peaxi162Scf00286g00052, Peaxi162Scf00780g01021, Peaxi162Scf00958g00014, Peaxi162Scf00958g00512, Peaxi162Scf01055g00116

MapMan bin: Lipid metabolism > lipid droplet-associated activities > associated factor (OBAP)
Identifier: 5.9.7
Parent bin: Lipid metabolism > lipid droplet-associated activities
